# Valine, leucine and isoleucine biosynthesis - Sphingomonas abietis
KEGG pathway sabi00290
Organism: Sphingomonas abietis (Prokaryotes > Bacteria > Alphaproteobacteria > Sphingomonas)
Derived from the reference map by orthology, which does not show that the pathway is active here.
Class: Metabolism > Amino acid metabolism

Valine/isoleucine biosynthesis, pyruvate => valine / 2-oxobutanoate => isoleucine (module M00019, complete in this genome):
1. Pyruvate => (S)-2-Acetolactate. (S)-2-Acetolactate + CO2 <=> 2 Pyruvate (R00226, EC 2.2.1.6). Catalysed by acetolactate synthase I/II/III large subunit: PBT88_12485, PBT88_15880; acetolactate synthase I/III small subunit: ilvN (PBT88_12495).
2. (S)-2-Acetolactate <=> 3-Hydroxy-3-methyl-2-oxobutanoic acid (R05071, EC 1.1.1.86). Catalysed by ketol-acid reductoisomerase: ilvC (PBT88_12500).
3. 3-Hydroxy-3-methyl-2-oxobutanoic acid <=> (R)-2,3-Dihydroxy-3-methylbutanoate. (R)-2,3-Dihydroxy-3-methylbutanoate + NADP+ <=> 3-Hydroxy-3-methyl-2-oxobutanoic acid + NADPH + H+ (R04440, EC 1.1.1.86). Catalysed by ketol-acid reductoisomerase: ilvC.
  Alternative to steps 2-3: (S)-2-Acetolactate => (R)-2,3-Dihydroxy-3-methylbutanoate. (R)-2,3-Dihydroxy-3-methylbutanoate + NADP+ <=> (S)-2-Acetolactate + NADPH + H+ (R04439, EC 1.1.1.86). Catalysed by ketol-acid reductoisomerase: ilvC.
4. (R)-2,3-Dihydroxy-3-methylbutanoate => 3-Methyl-2-oxobutanoic acid. (R)-2,3-Dihydroxy-3-methylbutanoate <=> 3-Methyl-2-oxobutanoic acid + H2O (R04441, EC 4.2.1.9). Catalysed by dihydroxy-acid dehydratase: ilvD (PBT88_18235).
5. 3-Methyl-2-oxobutanoic acid => L-Valine. L-Valine + 2-Oxoglutarate <=> 3-Methyl-2-oxobutanoic acid + L-Glutamate (R01214, EC 2.6.1.42). Catalysed by branched-chain amino acid aminotransferase: PBT88_03730.
6. New starting compound: 2-Oxobutanoate => (S)-2-Aceto-2-hydroxybutanoate. Pyruvate + 2-Oxobutanoate <=> (S)-2-Aceto-2-hydroxybutanoate + CO2 (R08648, EC 2.2.1.6). Catalysed by acetolactate synthase I/II/III large subunit: PBT88_12485, PBT88_15880; acetolactate synthase I/III small subunit: ilvN.
7. (S)-2-Aceto-2-hydroxybutanoate <=> (R)-3-Hydroxy-3-methyl-2-oxopentanoate (R05069, EC 1.1.1.86). Catalysed by ketol-acid reductoisomerase: ilvC.
8. (R)-3-Hydroxy-3-methyl-2-oxopentanoate <=> (R)-2,3-Dihydroxy-3-methylpentanoate. (R)-2,3-Dihydroxy-3-methylpentanoate + NADP+ <=> (R)-3-Hydroxy-3-methyl-2-oxopentanoate + NADPH + H+ (R05068, EC 1.1.1.86). Catalysed by ketol-acid reductoisomerase: ilvC.
9. (R)-2,3-Dihydroxy-3-methylpentanoate => (S)-3-Methyl-2-oxopentanoic acid. (R)-2,3-Dihydroxy-3-methylpentanoate <=> (S)-3-Methyl-2-oxopentanoic acid + H2O (R05070, EC 4.2.1.9). Catalysed by dihydroxy-acid dehydratase: ilvD.
10. (S)-3-Methyl-2-oxopentanoic acid => L-Isoleucine. L-Isoleucine + 2-Oxoglutarate <=> (S)-3-Methyl-2-oxopentanoic acid + L-Glutamate (R02199, EC 2.6.1.42). Catalysed by branched-chain amino acid aminotransferase: PBT88_03730.

Leucine biosynthesis, 2-oxoisovalerate => 2-oxoisocaproate (module M00432, complete in this genome):
1. 3-Methyl-2-oxobutanoic acid + Acetyl-CoA => alpha-Isopropylmalate. alpha-Isopropylmalate + CoA <=> Acetyl-CoA + 3-Methyl-2-oxobutanoic acid + H2O (R01213, EC 2.3.3.13). Catalysed by 2-isopropylmalate synthase: PBT88_12515.
2. alpha-Isopropylmalate <=> (2R,3S)-3-Isopropylmalate. alpha-Isopropylmalate <=> 2-Isopropylmaleate + H2O (R03968, EC 4.2.1.33). Catalysed by 3-isopropylmalate/(R)-2-methylmalate dehydratase large subunit: leuC (PBT88_18250); 3-isopropylmalate/(R)-2-methylmalate dehydratase small subunit: leuD (PBT88_18255). Then: (2R,3S)-3-Isopropylmalate <=> 2-Isopropylmaleate + H2O (R04001, EC 4.2.1.33). Catalysed by 3-isopropylmalate/(R)-2-methylmalate dehydratase large subunit: leuC; 3-isopropylmalate/(R)-2-methylmalate dehydratase small subunit: leuD.
3. (2R,3S)-3-Isopropylmalate => 4-Methyl-2-oxopentanoate. (2R,3S)-3-Isopropylmalate + NAD+ <=> (2S)-2-Isopropyl-3-oxosuccinate + NADH + H+ (R04426, EC 1.1.1.85). Catalysed by 3-isopropylmalate dehydrogenase: leuB (PBT88_11865). Then: 4-Methyl-2-oxopentanoate + CO2 <=> (2S)-2-Isopropyl-3-oxosuccinate (R01652). Non-enzymatic.

Isoleucine biosynthesis, pyruvate => 2-oxobutanoate (module M00535, partly present):
1. Pyruvate => (R)-2-Methylmalate. Reaction R07399. No gene is listed for this step.
2. (R)-2-Methylmalate => 2-Methylmaleate. (R)-2-Methylmalate <=> 2-Methylmaleate + H2O (R03896, EC 4.2.1.35). Catalysed by 3-isopropylmalate/(R)-2-methylmalate dehydratase large subunit: leuC; 3-isopropylmalate/(R)-2-methylmalate dehydratase small subunit: leuD.
3. 2-Methylmaleate => D-erythro-3-Methylmalate. 2-Methylmaleate + H2O <=> D-erythro-3-Methylmalate (R03898, EC 4.2.1.35). Catalysed by 3-isopropylmalate/(R)-2-methylmalate dehydratase large subunit: leuC; 3-isopropylmalate/(R)-2-methylmalate dehydratase small subunit: leuD.
4. D-erythro-3-Methylmalate => 2-Oxobutanoate. 2-Oxobutanoate + CO2 + NADH + H+ <=> D-erythro-3-Methylmalate + NAD+ (R00994, EC 1.1.1.85). Catalysed by 3-isopropylmalate dehydrogenase: leuB.

Further reactions:
  L-Threonine => 2-Oxobutanoate. L-Threonine <=> 2-Oxobutanoate + Ammonia (R00996, EC 4.3.1.19). Catalysed by threonine dehydratase: PBT88_05460, PBT88_14925.
  3-Methyl-2-oxobutanoic acid => L-Valine. L-Valine + H2O + NAD+ <=> 3-Methyl-2-oxobutanoic acid + Ammonia + NADH + H+ (R01434, EC 1.4.1.9). Catalysed by leucine dehydrogenase: PBT88_08310.
  (S)-3-Methyl-2-oxopentanoic acid => L-Isoleucine. L-Isoleucine + NAD+ + H2O <=> (S)-3-Methyl-2-oxopentanoic acid + Ammonia + NADH + H+ (R02196, EC 1.4.1.9). Catalysed by leucine dehydrogenase: PBT88_08310.
  L-Leucine <=> 4-Methyl-2-oxopentanoate. L-Leucine + H2O + NAD+ <=> 4-Methyl-2-oxopentanoate + Ammonia + NADH + H+ (R01088, EC 1.4.1.9). Catalysed by leucine dehydrogenase: PBT88_08310.
  L-Leucine <=> 4-Methyl-2-oxopentanoate. L-Leucine + 2-Oxoglutarate <=> 4-Methyl-2-oxopentanoate + L-Glutamate (R01090, EC 2.6.1.42). Catalysed by branched-chain amino acid aminotransferase: PBT88_03730.

Modules complete in this genome:
  Valine/isoleucine biosynthesis, pyruvate => valine / 2-oxobutanoate => isoleucine (M00019)
  Isoleucine biosynthesis, threonine => 2-oxobutanoate => isoleucine (M00570)
  Leucine biosynthesis, 2-oxoisovalerate => 2-oxoisocaproate (M00432)
